Pyrimidine metabolism - Thermobifida halotolerans
KEGG pathway thao00240
Organism: Thermobifida halotolerans (Prokaryotes > Bacteria > Actinomycetota > Thermobifida)
Genes are placed on KEGG's reference pathway by orthology. The organism may not use every step.
Class: Metabolism > Nucleotide metabolism

[Pyrimidine deoxyribonucleotide biosynthesis, UDP => dTTP (module M00938, complete in this genome)]
Step 1: UDP => dUDP. dUDP + Thioredoxin disulfide + H2O <=> Thioredoxin + UDP (R02018, EC 1.17.4.1). Catalysed by ribonucleoside-diphosphate reductase alpha chain: NI17_018675, NI17_013280; ribonucleoside-diphosphate reductase beta chain: NI17_018670.
Step 2: dUDP <=> dUTP. ATP + dUDP <=> ADP + dUTP (R02331, EC 2.7.4.6). Catalysed by nucleoside-diphosphate kinase: ndk (NI17_013575).
Step 3: dUTP => dUMP. dUTP + H2O <=> dUMP + Diphosphate (R02100, EC 3.6.1.23). Catalysed by dUTP diphosphatase: dut (NI17_011870).
Step 4: dUMP => dTMP. 5,10-Methylenetetrahydrofolate + dUMP + NADPH + H+ <=> Tetrahydrofolate + dTMP + NADP+ (R06613, EC 2.1.1.148). Catalysed by thymidylate synthase (FAD): thyX (NI17_004645).
Step 5: dTMP => dTDP. ATP + dTMP <=> ADP + dTDP (R02094, EC 2.7.4.9). Catalysed by dTMP kinase: tmk (NI17_009830), NI17_017045.
Step 6: dTDP <=> dTTP. ATP + dTDP <=> ADP + dTTP (R02093, EC 2.7.4.6). Catalysed by nucleoside-diphosphate kinase: ndk.

[Pyrimidine ribonucleotide biosynthesis, UMP => UDP/UTP,CDP/CTP (module M00052, complete in this genome)]
Step 1: UMP <=> UDP. ATP + UMP <=> ADP + UDP (R00158, EC 2.7.4.22). Catalysed by uridylate kinase: NI17_000340.
Step 2: UDP <=> UTP. ATP + UDP <=> ADP + UTP (R00156, EC 2.7.4.6). Catalysed by nucleoside-diphosphate kinase: ndk.
Step 3: UTP => CTP. ATP + UTP + Ammonia <=> ADP + Orthophosphate + CTP (R00571, EC 6.3.4.2). Catalysed by CTP synthase: NI17_003460. Alternatively: ATP + UTP + L-Glutamine + H2O <=> ADP + Orthophosphate + CTP + L-Glutamate (R00573, EC 6.3.4.2). Catalysed by CTP synthase: NI17_003460.
Step 4: CTP <=> CDP. ATP + CDP <=> ADP + CTP (R00570, EC 2.7.4.6). Catalysed by nucleoside-diphosphate kinase: ndk.

[Deoxyribonucleotide biosynthesis, ADP/GDP/CDP/UDP => dATP/dGTP/dCTP/dUTP (module M00053, complete in this genome)]
Step 1: ADP => dADP. dADP + Thioredoxin disulfide + H2O <=> Thioredoxin + ADP (R02017, EC 1.17.4.1). Catalysed by ribonucleoside-diphosphate reductase alpha chain: NI17_018675, NI17_013280; ribonucleoside-diphosphate reductase beta chain: NI17_018670.
Step 2: dADP => dATP. ATP + dADP <=> ADP + dATP (R01137, EC 2.7.4.6). Catalysed by nucleoside-diphosphate kinase: ndk.
Step 3: New starting compound: GDP => dGDP. dGDP + Thioredoxin disulfide + H2O <=> GDP + Thioredoxin (R02019, EC 1.17.4.1). Catalysed by ribonucleoside-diphosphate reductase alpha chain: NI17_018675, NI17_013280; ribonucleoside-diphosphate reductase beta chain: NI17_018670.
Step 4: dGDP => dGTP. ATP + dGDP <=> ADP + dGTP (R01857, EC 2.7.4.6). Catalysed by nucleoside-diphosphate kinase: ndk.
Step 5: New starting compound: CDP => dCDP. dCDP + Thioredoxin disulfide + H2O <=> Thioredoxin + CDP (R02024, EC 1.17.4.1). Catalysed by ribonucleoside-diphosphate reductase alpha chain: NI17_018675, NI17_013280; ribonucleoside-diphosphate reductase beta chain: NI17_018670.
Step 6: dCDP <=> dCTP. ATP + dCDP <=> ADP + dCTP (R02326, EC 2.7.4.6). Catalysed by nucleoside-diphosphate kinase: ndk.
Step 7: New starting compound: UDP => dUDP. Reaction R02018 (NI17_018675, NI17_013280, NI17_018670), as in step 1 of module M00938.
Step 8: dUDP <=> dUTP. Reaction R02331 (ndk), as in step 2 of module M00938.

[De novo pyrimidine biosynthesis, glutamine (+ PRPP) => UMP (module M00051, partly present)]
Step 1: L-Glutamine => Carbamoyl phosphate. 2 ATP + L-Glutamine + HCO3- + H2O <=> 2 ADP + Orthophosphate + L-Glutamate + Carbamoyl phosphate (R00575, EC 6.3.5.5). Catalysed by carbamoyl-phosphate synthase large subunit: carB (NI17_002675); carbamoyl-phosphate synthase small subunit: carA (NI17_002670).
Step 2: Carbamoyl phosphate => N-Carbamoyl-L-aspartate. Carbamoyl phosphate + L-Aspartate <=> Orthophosphate + N-Carbamoyl-L-aspartate (R01397, EC 2.1.3.2). Catalysed by aspartate carbamoyltransferase catalytic subunit: NI17_002660.
Step 3: N-Carbamoyl-L-aspartate <=> (S)-Dihydroorotate. (S)-Dihydroorotate + H2O <=> N-Carbamoyl-L-aspartate (R01993, EC 3.5.2.3). Catalysed by dihydroorotase: NI17_002665.
Step 4: (S)-Dihydroorotate <=> Orotate. (S)-Dihydroorotate + Quinone <=> Orotate + Hydroquinone (R01868, EC 1.3.5.2). Catalysed by dihydroorotate dehydrogenase: NI17_002040. Alternatively: (S)-Dihydroorotate + NAD+ <=> Orotate + H+ + NADH (R01869, EC 1.3.1.14). Catalysed by dihydroorotate dehydrogenase electron transfer subunit: NI17_002680; dihydroorotate dehydrogenase (NAD+) catalytic subunit: NI17_002685.
Step 5: Orotate + 5-Phospho-alpha-D-ribose 1-diphosphate <=> Orotidine 5'-phosphate. Orotidine 5'-phosphate + Diphosphate <=> Orotate + 5-Phospho-alpha-D-ribose 1-diphosphate (R01870, EC 2.4.2.10). Catalysed by orotate phosphoribosyltransferase: NI17_018725.
Step 6: Orotidine 5'-phosphate => UMP. Orotidine 5'-phosphate <=> UMP + CO2 (R00965, EC 4.1.1.23). Catalysed by orotidine-5'-phosphate decarboxylase: pyrF (NI17_002690).

[Pyrimidine degradation, uracil => beta-alanine, thymine => 3-aminoisobutanoate (module M00046, partly present)]
Step 1: Uracil <=> 5,6-Dihydrouracil. Reaction R00978 or R00977. No gene is listed for this step.
Step 2: 5,6-Dihydrouracil <=> 3-Ureidopropionate. 5,6-Dihydrouracil + H2O <=> 3-Ureidopropionate (R02269, EC 3.5.2.2). Catalysed by dihydropyrimidinase: hydA (NI17_003815).
Step 3: 3-Ureidopropionate => beta-Alanine. 3-Ureidopropionate + H2O <=> beta-Alanine + CO2 + Ammonia (R00905, EC 3.5.1.6). Catalysed by beta-ureidopropionase / N-carbamoyl-L-amino-acid hydrolase: NI17_012385.
Step 4: New starting compound: Thymine <=> (R)-5,6-Dihydrothymine. Reaction R01415 or R11026. No gene is listed for this step.
Step 5: (R)-5,6-Dihydrothymine <=> (R)-3-Ureidoisobutyrate. (R)-5,6-Dihydrothymine + H2O <=> (R)-3-Ureidoisobutyrate (R03055, EC 3.5.2.2). Catalysed by dihydropyrimidinase: hydA.
Step 6: (R)-3-Ureidoisobutyrate => (R)-3-Amino-2-methylpropanoate. (R)-3-Ureidoisobutyrate + H2O <=> (R)-3-Amino-2-methylpropanoate + CO2 + Ammonia (R04666, EC 3.5.1.6). Catalysed by beta-ureidopropionase / N-carbamoyl-L-amino-acid hydrolase: NI17_012385.

[Further reactions]
Uracil => UMP. UMP + Diphosphate <=> Uracil + 5-Phospho-alpha-D-ribose 1-diphosphate (R00966, EC 2.4.2.9). Catalysed by uracil phosphoribosyltransferase: upp (NI17_020130); pyrimidine operon attenuation protein / uracil phosphoribosyltransferase: pyrR (NI17_002655).
UMP => Uridine. UMP + H2O <=> Uridine + Orthophosphate (R00963, EC 3.1.3.5). Catalysed by 5'-nucleotidase: NI17_010880.
dUMP => dUDP. ATP + dUMP <=> ADP + dUDP (R02098, EC 2.7.4.9). Catalysed by dTMP kinase: tmk, NI17_017045.
dUMP => Deoxyuridine. dUMP + H2O <=> Deoxyuridine + Orthophosphate (R02102, EC 3.1.3.5). Catalysed by 5'-nucleotidase: NI17_010880.
dTMP => Thymidine. dTMP + H2O <=> Thymidine + Orthophosphate (R01569, EC 3.1.3.5). Catalysed by 5'-nucleotidase: NI17_010880.
CMP => Cytidine. CMP + H2O <=> Cytidine + Orthophosphate (R00511, EC 3.1.3.5). Catalysed by 5'-nucleotidase: NI17_010880.
CMP <=> CDP. ATP + CMP <=> ADP + CDP (R00512, EC 2.7.4.25). Catalysed by CMP/dCMP kinase: NI17_003510.
dCMP => Deoxycytidine. dCMP + H2O <=> Deoxycytidine + Orthophosphate (R01664, EC 3.1.3.5). Catalysed by 5'-nucleotidase: NI17_010880.
dCMP <=> dCDP. ATP + dCMP <=> ADP + dCDP (R01665, EC 2.7.4.25). Catalysed by CMP/dCMP kinase: NI17_003510.
2'-Deoxy-5-hydroxymethylcytidine-5'-diphosphate => 2'-Deoxy-5-hydroxymethylcytidine-5'-triphosphate. 2'-Deoxy-5-hydroxymethylcytidine-5'-diphosphate + ATP <=> 2'-Deoxy-5-hydroxymethylcytidine-5'-triphosphate + ADP (R00139, EC 2.7.4.6). Catalysed by nucleoside-diphosphate kinase: ndk.
dCTP => dUTP. dCTP + H2O <=> dUTP + Ammonia (R02325, EC 3.5.4.13). Catalysed by dCTP deaminase: NI17_018535.

[Compounds on the reference map, across all species]
UDP; DNA; RNA; CMP; CTP; L-Glutamine; UTP; Urea; beta-Alanine; UMP; Uracil; CDP; 5-Phospho-alpha-D-ribose 1-diphosphate; Carbamoyl phosphate; Thymine; Thymidine; 3-Oxopropanoate; dCMP; Orotate; Uridine; (S)-Dihydroorotate; dTDP; dTMP; dUMP; Cytosine; Malonate; 5,6-Dihydrouracil; N-Carbamoyl-L-aspartate; dCTP; dTTP; dUTP; Cytidine; Deoxyuridine; 2-Deoxy-D-ribose 1-phosphate; dCDP; Barbiturate; Deoxycytidine; 3',5'-Cyclic CMP; 3-Hydroxypropanoate; Orotidine 5'-phosphate; Pseudouridine 5'-phosphate; (R)-3-Amino-2-methylpropanoate; dUDP; 3'-UMP; Carbamate; Pseudouridine; Methylmalonate; 2',3'-Cyclic CMP; 2',3'-Cyclic UMP; 5-Methylcytosine; 3-Ureidopropionate; 5-Hydroxymethyldeoxycytidylate; 5-Methylbarbiturate; 3'-CMP; P1,P4-Bis(5'-uridyl) tetraphosphate; 2'-Deoxy-5-hydroxymethylcytidine-5'-diphosphate; 2'-Deoxy-5-hydroxymethylcytidine-5'-triphosphate; 3-Oxo-3-ureidopropanoate; (Z)-3-Ureidoacrylate peracid; (Z)-3-Peroxyaminoacrylate; Aminoacrylate; Ureidoacrylate; 3-Oxo-3-ureidoisobutyrate; (R)-5,6-Dihydrothymine; (R)-3-Ureidoisobutyrate; 3',5'-Cyclic UMP

[Modules complete in this genome]
Pyrimidine ribonucleotide biosynthesis, UMP => UDP/UTP,CDP/CTP (M00052)
Deoxyribonucleotide biosynthesis, ADP/GDP/CDP/UDP => dATP/dGTP/dCTP/dUTP (M00053)
Pyrimidine deoxyribonucleotide biosynthesis, UDP => dTTP (M00938)

[Related pathways]
Pentose phosphate pathway; Arginine biosynthesis; Alanine, aspartate and glutamate metabolism; Valine, leucine and isoleucine degradation; beta-Alanine metabolism
